(R)-mevalonate degradation in Acholeplasma oculi

Class: Metabolic intermediate metabolism. Proteins placed by automatic annotation (unreviewed entries).

Sub-pathway: (S)-3-hydroxy-3-methylglutaryl-CoA from (R)-mevalonate
Step 1 of 1: hydroxymethylglutaryl-CoA reductase (EC 1.1.1.88). Genes: mvaA (Aocu_12430, A0A061AI90)
  (R)-mevalonate + 2 NAD(+) + CoA = (3S)-3-hydroxy-3-methylglutaryl-CoA + 2 NADH + 2 H(+) [RHEA:14833]
